C5-Branched dibasic acid metabolism - Flagellimonas aurea
KEGG pathway faw00660
Organism: Flagellimonas aurea (Prokaryotes > Bacteria > Bacteroidota > Flagellimonas)
Derived from the reference map by orthology, which does not show that the pathway is active here.
Only part of this genome's gene assignments is listed here.
Class: Metabolism > Carbohydrate metabolism

Isoleucine biosynthesis, pyruvate => 2-oxobutanoate (module M00535, complete in this genome)
Step 1: Pyruvate => (R)-2-Methylmalate. Reaction R07399.
Step 2: (R)-2-Methylmalate <=> 2-Methylmaleate. (R)-2-Methylmalate <=> 2-Methylmaleate + H2O (R03896, EC 4.2.1.35). Catalysed by 3-isopropylmalate/(R)-2-methylmalate dehydratase large subunit: leuC (ABWH94_12525); 3-isopropylmalate/(R)-2-methylmalate dehydratase small subunit: leuD (ABWH94_12520).
Step 3: 2-Methylmaleate <=> D-erythro-3-Methylmalate. 2-Methylmaleate + H2O <=> D-erythro-3-Methylmalate (R03898, EC 4.2.1.35). Catalysed by 3-isopropylmalate/(R)-2-methylmalate dehydratase large subunit: leuC; 3-isopropylmalate/(R)-2-methylmalate dehydratase small subunit: leuD.
Step 4: D-erythro-3-Methylmalate <=> 2-Oxobutanoate. 2-Oxobutanoate + CO2 + NADH + H+ <=> D-erythro-3-Methylmalate + NAD+ (R00994, EC 1.1.1.85). Catalysed by 3-isopropylmalate dehydrogenase: leuB (ABWH94_11830), leuB (ABWH94_12510).

Further reactions
- Pyruvate => (S)-2-Acetolactate. (S)-2-Acetolactate + CO2 <=> 2 Pyruvate (R00226, EC 2.2.1.6). Catalysed by acetolactate synthase I/III small subunit: ilvN (ABWH94_12490).
- Itaconate <=> Itaconyl-CoA. ATP + Itaconate + CoA <=> ADP + Orthophosphate + Itaconyl-CoA (R02404, EC 6.2.1.5). Catalysed by succinyl-CoA synthetase alpha subunit: sucD (ABWH94_13365); succinyl-CoA synthetase beta subunit: sucC (ABWH94_09320).

Modules complete in this genome
- Isoleucine biosynthesis, pyruvate => 2-oxobutanoate (M00535)
